Organism: Pseudomonas azotoformans. Proteins placed by automatic annotation (unreviewed entries).

Sub-pathway: L-homocysteine from S-adenosyl-L-homocysteine
Step 1 of 1: adenosylhomocysteinase (EC 3.13.2.1). Genes: ahcY (BLL37_12720, A0A1V2JKT4)
  S-adenosyl-L-homocysteine + H2O = L-homocysteine + adenosine [RHEA:21708]

Pathway: L-homocysteine biosynthesis (amino-acid biosynthesis) in Pseudomonas azotoformans.
